Organism: Streptomyces fodineus. Proteins placed by automatic annotation (unreviewed entries).

Other members. Genes: BFF78_22040 (A0A1D7YCP5), BFF78_26565 (A0A1D7YEV0), BFF78_12130 (A0A1D7YN74)

Pathway: mycobactin biosynthesis (siderophore biosynthesis) in Streptomyces fodineus.
